Lipooligosaccharide biosynthesis in Cupriavidus gilardii J11

Class: Bacterial outer membrane biogenesis. Proteins placed by automatic annotation (unreviewed entries).

Other members. Genes: L602_002000000070 (A0A562BMR5)
